Mercaptopurine Action Pathway (New) (SMP0126475, PW128074)

Organism: Homo sapiens
Category: Metabolite Pathway / Drug Action

Reactions among these elements
1. Adenosine triphosphate + 5-Phosphoribosylamine + Glycine => Adenosine diphosphate + Phosphate + Glycineamideribotide; enzyme: Trifunctional purine biosynthetic protein adenosine-3 (GART)
2. 10-Formyltetrahydrofolate + Glycineamideribotide => Tetrahydrofolic acid + 5'-Phosphoribosyl-N-formylglycinamide; enzyme: Trifunctional purine biosynthetic protein adenosine-3 (GART)
3. D-Ribose 5-phosphate + Adenosine triphosphate <=> Phosphoribosyl pyrophosphate + Adenosine monophosphate; enzyme:  Ribose-phosphate pyrophosphokinase 3 (PRPS1L1)
4. Mercaptopurine + Phosphoribosyl pyrophosphate => 6-Thioinosine-5'-monophosphate; enzyme: Hypoxanthine-guanine phosphoribosyltransferase (HPRT1)
5. 6-Thioinosine-5'-monophosphate + S-Adenosylmethionine => 6-Methylthiopurine 5'-monophosphate ribonucleotide + S-Adenosylhomocysteine; enzyme: Thiopurine S-methyltransferase (TPMT)
6. 6-Thioinosine-5'-monophosphate + NAD + Water => Thioxanthine monophosphate + NADH; enzyme: Inosine-5'-monophosphate dehydrogenase 1 (IMPDH1)
7. Adenosine + Phosphate <=> Adenine + Ribose 1-phosphate; enzyme: Purine nucleoside phosphorylase (PNP), purine nucleoside phosphorylase
8. Guanosine + Phosphate <=> Guanine + Ribose 1-phosphate; enzyme: Purine nucleoside phosphorylase (PNP), purine nucleoside phosphorylase
9. Thioxanthine monophosphate + L-Glutamine + Water + Adenosine triphosphate => 6-Thioguanosine monophosphate + Adenosine monophosphate + Pyrophosphate; enzyme: GMP synthase [glutamine-hydrolyzing] (GMPS)
10. Adenosine triphosphate + 5'-Phosphoribosyl-N-formylglycinamide + L-Glutamine + Water => Adenosine diphosphate + Phosphoric acid + Phosphoribosylformylglycineamidine + L-Glutamic acid; enzyme: Phosphoribosylformylglycinamidine synthase (PFAS)
11. 5-Phosphoribosylamine + Pyrophosphate + L-Glutamic acid <=> L-Glutamine + Phosphoribosyl pyrophosphate + Water; enzyme: Amidophosphoribosyltransferase (PPAT), amidophosphoribosyl transferase

Proteins
Amidophosphoribosyltransferase (PPAT, Q06203); Ras-related C3 botulinum toxin substrate 1 (RAC1, P63000); Equilibrative nucleoside transporter 1 (SLC29A1, Q99808); Sodium/nucleoside cotransporter 2 (SLC28A2, O43868); Hypoxanthine-guanine phosphoribosyltransferase (HPRT1, P00492); Inosine-5'-monophosphate dehydrogenase 1 (IMPDH1, P20839); GMP synthase [glutamine-hydrolyzing] (GMPS, P49915); Ribose-phosphate pyrophosphokinase 3 (PRPS1L1, P21108); Trifunctional purine biosynthetic protein adenosine-3 (GART, P22102); Phosphoribosylformylglycinamidine synthase (PFAS, O15067); Purine nucleoside phosphorylase (PNP, P00491); Thiopurine S-methyltransferase (TPMT, P51580)

Compounds and other labels in the diagram
10-Formyltetrahydrofolate; 4Fe-4S; 5'-Phosphoribosyl-N-formylglycinamide; 5-Phosphoribosylamine; 6-Methylthiopurine 5'-monophosphate ribonucleotide; 6-Thioguanosine monophosphate; 6-Thioinosine-5'-monophosphate; Adenine; Adenosine; Adenosine diphosphate; Adenosine monophosphate; Adenosine triphosphate; amidophosphoribosyltransferase; Apoptosis; D-Ribose 5-phosphate; Glycine; Glycineamideribotide; Guanine; Guanosine; Inhibition; L-Glutamic acid; L-Glutamine; Magnesium; Mercaptopurine; NAD; NADH; Other Cells; Phosphate; Phosphoribosylformylglycineamidine; Phosphoribosyl pyrophosphate; Phosphoric acid; Potassium; Protein; Pyrophosphate; Ribose 1-phosphate; S-Adenosylhomocysteine; S-Adenosylmethionine; Sodium; Tetrahydrofolic acid; Thiodeoxyguanosine 5'-diphosphate; Thioguanosine 5'-diphosphate; Thioguanosine 5'-triphosphate; Thioxanthine monophosphate; Triphosphate; Water

Summary
Mercaptopurine is an antimetabolic antineoplastic agent used in the treatment and maintenance therapy of acute lymphatic leukemia (ALL), acute promyelocytic leukemia, autoimmune hepatitis, Crohn's disease (CD), lymphoblastic lymphoma, and ulcerative colitis. This drug is a purine analogue, so it acts by interfering with the nucleic acid biosynthesis in cells. More specifically, this molecule is an analogue of the adenine and hypoxanthine bases. By being an analogue of those, mercaptopurine competes with them for the hypoxanthine-guanine phosphoribosyltransferase (HGPRTase) enzyme and is itself converted to thioinosinic acid (TIMP). It is this metabolite that inhibits many reactions: among others, the conversion of inosinic acid to xanthylic acid and the conversion of IMP to adenylic acid (via the adenylosuccinate). There are 3 ways that this drug causes immunosuppression 1) One of the metabolites (thiodeoxyguanosine-5'-triphosphate) can be incorporated into DNA creating false information that cannot be used for replication or RNA transcription and translation, 2) Thioguanosine 5'-triphosphate (not deoxy form metabolite) causes inhibition of ras-related c3 botulinum toxin substrate 1, a small GTPase protein on the cell membranes. This protein regulates many events like replication, cell-to-cell adhesion, epithelial differentiation, apoptosis, and more. Most importantly, it helps the regulation of the apoptosis of T and B lymphocytes so when this substrate is inhibited, T and B cells undergo apoptosis since there is no regulation lowering the immune system. 3) the 6-methyl thiopurine 5'-monophosphate ribonucleotide/6-methylthioisonate, a mercaptopurine metabolite, inhibits amidophosphoribosyltransferase (glutamine-5-phosphoribosylpyrophosphate aminotransferase) which is a key enzyme in the purine de novo synthesis pathway. Amidophosphoribosyltransferase catalyzes the conversion of phosphoribosyl pyrophosphate into 5-phosphoribosylamine, the first committed step to the biosynthesis of purines. By inhibiting this step, adenine, adenosine, guanine, and guanosine cannot be produced. Because T and B lymphocytes are reliant on the purine de novo pathway to obtain purines, inhibition causes them to die since they cannot proliferate quickly. Other cells can obtain purines from other sources, but T and B cells cannot. An overdose of this drug would result in anorexia, nausea, vomiting, myelosuppression, liver dysfunction, and gastroenteritis. Mercaptopurine is administered as an oral suspension or tablet.

References
PMID 29126136, PMID 15354273, PMID 18506437, PMID 12358729, PMID 28574837, PMID 6300847, PMID 2341149, PMID 14702039